ecHumanGEM_batch (ecModels, model): Fatty acid activation (endoplasmic reticular) (part 1 of 7)
Organism: Homo sapiens
1094 reactions and 11 genes.

- ATP + CoA + oleate → pmet_HMR_2959 in the endoplasmic reticulum. (arm), encoded by ACSL4 or ACSBG1 or ACSL3 or ACSBG2 or SLC27A2 or ACSL1 or ACSL6 or ACSL5 or MEIKIN.
- 4.6296e-05 prot_O60488 [cytosol] + pmet_HMR_2959 [endoplasmic reticulum] → AMP [endoplasmic reticulum] + oleoyl-CoA [endoplasmic reticulum] + PPi [endoplasmic reticulum]. (No1), encoded by ACSL4.
- 4.6296e-05 prot_Q96GR2 [cytosol] + pmet_HMR_2959 [endoplasmic reticulum] → AMP [endoplasmic reticulum] + oleoyl-CoA [endoplasmic reticulum] + PPi [endoplasmic reticulum]. (No2), encoded by ACSBG1.
- 4.6296e-05 prot_O95573 [cytosol] + pmet_HMR_2959 [endoplasmic reticulum] → AMP [endoplasmic reticulum] + oleoyl-CoA [endoplasmic reticulum] + PPi [endoplasmic reticulum]. (No3), encoded by ACSL3.
- 4.6296e-05 prot_Q5FVE4 [cytosol] + pmet_HMR_2959 [endoplasmic reticulum] → AMP [endoplasmic reticulum] + oleoyl-CoA [endoplasmic reticulum] + PPi [endoplasmic reticulum]. (No4), encoded by ACSBG2.
- 4.6296e-05 prot_O14975 [cytosol] + pmet_HMR_2959 [endoplasmic reticulum] → AMP [endoplasmic reticulum] + oleoyl-CoA [endoplasmic reticulum] + PPi [endoplasmic reticulum]. (No5), encoded by SLC27A2.
- 4.6296e-05 prot_P33121 [cytosol] + pmet_HMR_2959 [endoplasmic reticulum] → AMP [endoplasmic reticulum] + oleoyl-CoA [endoplasmic reticulum] + PPi [endoplasmic reticulum]. (No6), encoded by ACSL1.
- 4.6296e-05 prot_Q9UKU0 [cytosol] + pmet_HMR_2959 [endoplasmic reticulum] → AMP [endoplasmic reticulum] + oleoyl-CoA [endoplasmic reticulum] + PPi [endoplasmic reticulum]. (No7), encoded by ACSL6.
- 4.6296e-05 prot_Q9ULC5 [cytosol] + pmet_HMR_2959 [endoplasmic reticulum] → AMP [endoplasmic reticulum] + oleoyl-CoA [endoplasmic reticulum] + PPi [endoplasmic reticulum]. (No8), encoded by ACSL5.
- 4.6296e-05 prot_A0A087WXM9 [cytosol] + pmet_HMR_2959 [endoplasmic reticulum] → AMP [endoplasmic reticulum] + oleoyl-CoA [endoplasmic reticulum] + PPi [endoplasmic reticulum]. (No9), encoded by MEIKIN.
- AMP + lauroyl-CoA + PPi → pmet_HMR_2942 in the endoplasmic reticulum. (arm), encoded by ACSL4 or ACSBG1 or ACSL3 or ACSBG2 or SLC27A2 or ACSL1 or ACSL6 or ACSL5 or MEIKIN.
- 4.6296e-05 prot_O60488 [cytosol] + pmet_HMR_2942 [endoplasmic reticulum] → ATP [endoplasmic reticulum] + CoA [endoplasmic reticulum] + lauric acid [endoplasmic reticulum]. (No1), encoded by ACSL4.
- ATP + CoA + lauric acid → pmet_HMR_2942_REV in the endoplasmic reticulum. (reversible) (arm), encoded by ACSL4 or ACSBG1 or ACSL3 or ACSBG2 or SLC27A2 or ACSL1 or ACSL6 or ACSL5 or MEIKIN.
- 4.6296e-05 prot_O60488 [cytosol] + pmet_HMR_2942_REV [endoplasmic reticulum] → AMP [endoplasmic reticulum] + lauroyl-CoA [endoplasmic reticulum] + PPi [endoplasmic reticulum]. (reversible) (No1), encoded by ACSL4.
- 4.6296e-05 prot_Q96GR2 [cytosol] + pmet_HMR_2942_REV [endoplasmic reticulum] → AMP [endoplasmic reticulum] + lauroyl-CoA [endoplasmic reticulum] + PPi [endoplasmic reticulum]. (reversible) (No2), encoded by ACSBG1.
- 4.6296e-05 prot_O95573 [cytosol] + pmet_HMR_2942_REV [endoplasmic reticulum] → AMP [endoplasmic reticulum] + lauroyl-CoA [endoplasmic reticulum] + PPi [endoplasmic reticulum]. (reversible) (No3), encoded by ACSL3.
- 4.6296e-05 prot_Q5FVE4 [cytosol] + pmet_HMR_2942_REV [endoplasmic reticulum] → AMP [endoplasmic reticulum] + lauroyl-CoA [endoplasmic reticulum] + PPi [endoplasmic reticulum]. (reversible) (No4), encoded by ACSBG2.
- 4.6296e-05 prot_O14975 [cytosol] + pmet_HMR_2942_REV [endoplasmic reticulum] → AMP [endoplasmic reticulum] + lauroyl-CoA [endoplasmic reticulum] + PPi [endoplasmic reticulum]. (reversible) (No5), encoded by SLC27A2.
- 4.6296e-05 prot_P33121 [cytosol] + pmet_HMR_2942_REV [endoplasmic reticulum] → AMP [endoplasmic reticulum] + lauroyl-CoA [endoplasmic reticulum] + PPi [endoplasmic reticulum]. (reversible) (No6), encoded by ACSL1.
- 4.6296e-05 prot_Q9UKU0 [cytosol] + pmet_HMR_2942_REV [endoplasmic reticulum] → AMP [endoplasmic reticulum] + lauroyl-CoA [endoplasmic reticulum] + PPi [endoplasmic reticulum]. (reversible) (No7), encoded by ACSL6.
- 4.6296e-05 prot_Q9ULC5 [cytosol] + pmet_HMR_2942_REV [endoplasmic reticulum] → AMP [endoplasmic reticulum] + lauroyl-CoA [endoplasmic reticulum] + PPi [endoplasmic reticulum]. (reversible) (No8), encoded by ACSL5.
- 4.6296e-05 prot_A0A087WXM9 [cytosol] + pmet_HMR_2942_REV [endoplasmic reticulum] → AMP [endoplasmic reticulum] + lauroyl-CoA [endoplasmic reticulum] + PPi [endoplasmic reticulum]. (reversible) (No9), encoded by MEIKIN.
- 4.6296e-05 prot_Q96GR2 [cytosol] + pmet_HMR_2942 [endoplasmic reticulum] → ATP [endoplasmic reticulum] + CoA [endoplasmic reticulum] + lauric acid [endoplasmic reticulum]. (No2), encoded by ACSBG1.
- 4.6296e-05 prot_O95573 [cytosol] + pmet_HMR_2942 [endoplasmic reticulum] → ATP [endoplasmic reticulum] + CoA [endoplasmic reticulum] + lauric acid [endoplasmic reticulum]. (No3), encoded by ACSL3.
- 4.6296e-05 prot_Q5FVE4 [cytosol] + pmet_HMR_2942 [endoplasmic reticulum] → ATP [endoplasmic reticulum] + CoA [endoplasmic reticulum] + lauric acid [endoplasmic reticulum]. (No4), encoded by ACSBG2.
- 4.6296e-05 prot_O14975 [cytosol] + pmet_HMR_2942 [endoplasmic reticulum] → ATP [endoplasmic reticulum] + CoA [endoplasmic reticulum] + lauric acid [endoplasmic reticulum]. (No5), encoded by SLC27A2.
- 4.6296e-05 prot_P33121 [cytosol] + pmet_HMR_2942 [endoplasmic reticulum] → ATP [endoplasmic reticulum] + CoA [endoplasmic reticulum] + lauric acid [endoplasmic reticulum]. (No6), encoded by ACSL1.
- 4.6296e-05 prot_Q9UKU0 [cytosol] + pmet_HMR_2942 [endoplasmic reticulum] → ATP [endoplasmic reticulum] + CoA [endoplasmic reticulum] + lauric acid [endoplasmic reticulum]. (No7), encoded by ACSL6.
- 4.6296e-05 prot_Q9ULC5 [cytosol] + pmet_HMR_2942 [endoplasmic reticulum] → ATP [endoplasmic reticulum] + CoA [endoplasmic reticulum] + lauric acid [endoplasmic reticulum]. (No8), encoded by ACSL5.
- 4.6296e-05 prot_A0A087WXM9 [cytosol] + pmet_HMR_2942 [endoplasmic reticulum] → ATP [endoplasmic reticulum] + CoA [endoplasmic reticulum] + lauric acid [endoplasmic reticulum]. (No9), encoded by MEIKIN.
- AMP + PPi + tridecanoyl-CoA → pmet_HMR_2943 in the endoplasmic reticulum. (arm), encoded by ACSL4 or ACSBG1 or ACSL3 or ACSBG2 or SLC27A2 or ACSL1 or ACSL6 or ACSL5 or MEIKIN.
- 4.6296e-05 prot_O60488 [cytosol] + pmet_HMR_2943 [endoplasmic reticulum] → ATP [endoplasmic reticulum] + CoA [endoplasmic reticulum] + tridecylic acid [endoplasmic reticulum]. (No1), encoded by ACSL4.
- ATP + CoA + tridecylic acid → pmet_HMR_2943_REV in the endoplasmic reticulum. (reversible) (arm), encoded by ACSL4 or ACSBG1 or ACSL3 or ACSBG2 or SLC27A2 or ACSL1 or ACSL6 or ACSL5 or MEIKIN.
- 4.6296e-05 prot_O60488 [cytosol] + pmet_HMR_2943_REV [endoplasmic reticulum] → AMP [endoplasmic reticulum] + PPi [endoplasmic reticulum] + tridecanoyl-CoA [endoplasmic reticulum]. (reversible) (No1), encoded by ACSL4.
- 4.6296e-05 prot_Q96GR2 [cytosol] + pmet_HMR_2943_REV [endoplasmic reticulum] → AMP [endoplasmic reticulum] + PPi [endoplasmic reticulum] + tridecanoyl-CoA [endoplasmic reticulum]. (reversible) (No2), encoded by ACSBG1.
- 4.6296e-05 prot_O95573 [cytosol] + pmet_HMR_2943_REV [endoplasmic reticulum] → AMP [endoplasmic reticulum] + PPi [endoplasmic reticulum] + tridecanoyl-CoA [endoplasmic reticulum]. (reversible) (No3), encoded by ACSL3.
- 4.6296e-05 prot_Q5FVE4 [cytosol] + pmet_HMR_2943_REV [endoplasmic reticulum] → AMP [endoplasmic reticulum] + PPi [endoplasmic reticulum] + tridecanoyl-CoA [endoplasmic reticulum]. (reversible) (No4), encoded by ACSBG2.
- 4.6296e-05 prot_O14975 [cytosol] + pmet_HMR_2943_REV [endoplasmic reticulum] → AMP [endoplasmic reticulum] + PPi [endoplasmic reticulum] + tridecanoyl-CoA [endoplasmic reticulum]. (reversible) (No5), encoded by SLC27A2.
- 4.6296e-05 prot_P33121 [cytosol] + pmet_HMR_2943_REV [endoplasmic reticulum] → AMP [endoplasmic reticulum] + PPi [endoplasmic reticulum] + tridecanoyl-CoA [endoplasmic reticulum]. (reversible) (No6), encoded by ACSL1.
- 4.6296e-05 prot_Q9UKU0 [cytosol] + pmet_HMR_2943_REV [endoplasmic reticulum] → AMP [endoplasmic reticulum] + PPi [endoplasmic reticulum] + tridecanoyl-CoA [endoplasmic reticulum]. (reversible) (No7), encoded by ACSL6.
- 4.6296e-05 prot_Q9ULC5 [cytosol] + pmet_HMR_2943_REV [endoplasmic reticulum] → AMP [endoplasmic reticulum] + PPi [endoplasmic reticulum] + tridecanoyl-CoA [endoplasmic reticulum]. (reversible) (No8), encoded by ACSL5.
- 4.6296e-05 prot_A0A087WXM9 [cytosol] + pmet_HMR_2943_REV [endoplasmic reticulum] → AMP [endoplasmic reticulum] + PPi [endoplasmic reticulum] + tridecanoyl-CoA [endoplasmic reticulum]. (reversible) (No9), encoded by MEIKIN.
- 4.6296e-05 prot_Q96GR2 [cytosol] + pmet_HMR_2943 [endoplasmic reticulum] → ATP [endoplasmic reticulum] + CoA [endoplasmic reticulum] + tridecylic acid [endoplasmic reticulum]. (No2), encoded by ACSBG1.
- 4.6296e-05 prot_O95573 [cytosol] + pmet_HMR_2943 [endoplasmic reticulum] → ATP [endoplasmic reticulum] + CoA [endoplasmic reticulum] + tridecylic acid [endoplasmic reticulum]. (No3), encoded by ACSL3.
- 4.6296e-05 prot_Q5FVE4 [cytosol] + pmet_HMR_2943 [endoplasmic reticulum] → ATP [endoplasmic reticulum] + CoA [endoplasmic reticulum] + tridecylic acid [endoplasmic reticulum]. (No4), encoded by ACSBG2.
- 4.6296e-05 prot_O14975 [cytosol] + pmet_HMR_2943 [endoplasmic reticulum] → ATP [endoplasmic reticulum] + CoA [endoplasmic reticulum] + tridecylic acid [endoplasmic reticulum]. (No5), encoded by SLC27A2.
- 4.6296e-05 prot_P33121 [cytosol] + pmet_HMR_2943 [endoplasmic reticulum] → ATP [endoplasmic reticulum] + CoA [endoplasmic reticulum] + tridecylic acid [endoplasmic reticulum]. (No6), encoded by ACSL1.
- 4.6296e-05 prot_Q9UKU0 [cytosol] + pmet_HMR_2943 [endoplasmic reticulum] → ATP [endoplasmic reticulum] + CoA [endoplasmic reticulum] + tridecylic acid [endoplasmic reticulum]. (No7), encoded by ACSL6.
- 4.6296e-05 prot_Q9ULC5 [cytosol] + pmet_HMR_2943 [endoplasmic reticulum] → ATP [endoplasmic reticulum] + CoA [endoplasmic reticulum] + tridecylic acid [endoplasmic reticulum]. (No8), encoded by ACSL5.
- 4.6296e-05 prot_A0A087WXM9 [cytosol] + pmet_HMR_2943 [endoplasmic reticulum] → ATP [endoplasmic reticulum] + CoA [endoplasmic reticulum] + tridecylic acid [endoplasmic reticulum]. (No9), encoded by MEIKIN.
- AMP + myristoyl-CoA + PPi → pmet_HMR_2944 in the endoplasmic reticulum. (arm), encoded by ACSL4 or ACSBG1 or ACSL3 or ACSBG2 or SLC27A2 or ACSL1 or ACSL6 or ACSL5 or MEIKIN.
- 4.6296e-05 prot_O60488 [cytosol] + pmet_HMR_2944 [endoplasmic reticulum] → ATP [endoplasmic reticulum] + CoA [endoplasmic reticulum] + myristic acid [endoplasmic reticulum]. (No1), encoded by ACSL4.
- ATP + CoA + myristic acid → pmet_HMR_2944_REV in the endoplasmic reticulum. (reversible) (arm), encoded by ACSL4 or ACSBG1 or ACSL3 or ACSBG2 or SLC27A2 or ACSL1 or ACSL6 or ACSL5 or MEIKIN.
- 4.6296e-05 prot_O60488 [cytosol] + pmet_HMR_2944_REV [endoplasmic reticulum] → AMP [endoplasmic reticulum] + myristoyl-CoA [endoplasmic reticulum] + PPi [endoplasmic reticulum]. (reversible) (No1), encoded by ACSL4.
- 4.6296e-05 prot_Q96GR2 [cytosol] + pmet_HMR_2944_REV [endoplasmic reticulum] → AMP [endoplasmic reticulum] + myristoyl-CoA [endoplasmic reticulum] + PPi [endoplasmic reticulum]. (reversible) (No2), encoded by ACSBG1.
- 4.6296e-05 prot_O95573 [cytosol] + pmet_HMR_2944_REV [endoplasmic reticulum] → AMP [endoplasmic reticulum] + myristoyl-CoA [endoplasmic reticulum] + PPi [endoplasmic reticulum]. (reversible) (No3), encoded by ACSL3.
- 4.6296e-05 prot_Q5FVE4 [cytosol] + pmet_HMR_2944_REV [endoplasmic reticulum] → AMP [endoplasmic reticulum] + myristoyl-CoA [endoplasmic reticulum] + PPi [endoplasmic reticulum]. (reversible) (No4), encoded by ACSBG2.
- 4.6296e-05 prot_O14975 [cytosol] + pmet_HMR_2944_REV [endoplasmic reticulum] → AMP [endoplasmic reticulum] + myristoyl-CoA [endoplasmic reticulum] + PPi [endoplasmic reticulum]. (reversible) (No5), encoded by SLC27A2.
- 4.6296e-05 prot_P33121 [cytosol] + pmet_HMR_2944_REV [endoplasmic reticulum] → AMP [endoplasmic reticulum] + myristoyl-CoA [endoplasmic reticulum] + PPi [endoplasmic reticulum]. (reversible) (No6), encoded by ACSL1.
- 4.6296e-05 prot_Q9UKU0 [cytosol] + pmet_HMR_2944_REV [endoplasmic reticulum] → AMP [endoplasmic reticulum] + myristoyl-CoA [endoplasmic reticulum] + PPi [endoplasmic reticulum]. (reversible) (No7), encoded by ACSL6.
- 4.6296e-05 prot_Q9ULC5 [cytosol] + pmet_HMR_2944_REV [endoplasmic reticulum] → AMP [endoplasmic reticulum] + myristoyl-CoA [endoplasmic reticulum] + PPi [endoplasmic reticulum]. (reversible) (No8), encoded by ACSL5.
- 4.6296e-05 prot_A0A087WXM9 [cytosol] + pmet_HMR_2944_REV [endoplasmic reticulum] → AMP [endoplasmic reticulum] + myristoyl-CoA [endoplasmic reticulum] + PPi [endoplasmic reticulum]. (reversible) (No9), encoded by MEIKIN.
- 4.6296e-05 prot_Q96GR2 [cytosol] + pmet_HMR_2944 [endoplasmic reticulum] → ATP [endoplasmic reticulum] + CoA [endoplasmic reticulum] + myristic acid [endoplasmic reticulum]. (No2), encoded by ACSBG1.
- 4.6296e-05 prot_O95573 [cytosol] + pmet_HMR_2944 [endoplasmic reticulum] → ATP [endoplasmic reticulum] + CoA [endoplasmic reticulum] + myristic acid [endoplasmic reticulum]. (No3), encoded by ACSL3.
- 4.6296e-05 prot_Q5FVE4 [cytosol] + pmet_HMR_2944 [endoplasmic reticulum] → ATP [endoplasmic reticulum] + CoA [endoplasmic reticulum] + myristic acid [endoplasmic reticulum]. (No4), encoded by ACSBG2.
- 4.6296e-05 prot_O14975 [cytosol] + pmet_HMR_2944 [endoplasmic reticulum] → ATP [endoplasmic reticulum] + CoA [endoplasmic reticulum] + myristic acid [endoplasmic reticulum]. (No5), encoded by SLC27A2.
- 4.6296e-05 prot_P33121 [cytosol] + pmet_HMR_2944 [endoplasmic reticulum] → ATP [endoplasmic reticulum] + CoA [endoplasmic reticulum] + myristic acid [endoplasmic reticulum]. (No6), encoded by ACSL1.
- 4.6296e-05 prot_Q9UKU0 [cytosol] + pmet_HMR_2944 [endoplasmic reticulum] → ATP [endoplasmic reticulum] + CoA [endoplasmic reticulum] + myristic acid [endoplasmic reticulum]. (No7), encoded by ACSL6.
- 4.6296e-05 prot_Q9ULC5 [cytosol] + pmet_HMR_2944 [endoplasmic reticulum] → ATP [endoplasmic reticulum] + CoA [endoplasmic reticulum] + myristic acid [endoplasmic reticulum]. (No8), encoded by ACSL5.
- 4.6296e-05 prot_A0A087WXM9 [cytosol] + pmet_HMR_2944 [endoplasmic reticulum] → ATP [endoplasmic reticulum] + CoA [endoplasmic reticulum] + myristic acid [endoplasmic reticulum]. (No9), encoded by MEIKIN.
- 5-tetradecenoyl-CoA + AMP + PPi → pmet_HMR_2945 in the endoplasmic reticulum. (arm), encoded by ACSL4 or ACSBG1 or ACSL3 or ACSBG2 or SLC27A2 or ACSL1 or ACSL6 or ACSL5 or MEIKIN.
- 4.6296e-05 prot_O60488 [cytosol] + pmet_HMR_2945 [endoplasmic reticulum] → ATP [endoplasmic reticulum] + CoA [endoplasmic reticulum] + physeteric acid [endoplasmic reticulum]. (No1), encoded by ACSL4.
- ATP + CoA + physeteric acid → pmet_HMR_2945_REV in the endoplasmic reticulum. (reversible) (arm), encoded by ACSL4 or ACSBG1 or ACSL3 or ACSBG2 or SLC27A2 or ACSL1 or ACSL6 or ACSL5 or MEIKIN.
- 4.6296e-05 prot_O60488 [cytosol] + pmet_HMR_2945_REV [endoplasmic reticulum] → 5-tetradecenoyl-CoA [endoplasmic reticulum] + AMP [endoplasmic reticulum] + PPi [endoplasmic reticulum]. (reversible) (No1), encoded by ACSL4.
- 4.6296e-05 prot_Q96GR2 [cytosol] + pmet_HMR_2945_REV [endoplasmic reticulum] → 5-tetradecenoyl-CoA [endoplasmic reticulum] + AMP [endoplasmic reticulum] + PPi [endoplasmic reticulum]. (reversible) (No2), encoded by ACSBG1.
- 4.6296e-05 prot_O95573 [cytosol] + pmet_HMR_2945_REV [endoplasmic reticulum] → 5-tetradecenoyl-CoA [endoplasmic reticulum] + AMP [endoplasmic reticulum] + PPi [endoplasmic reticulum]. (reversible) (No3), encoded by ACSL3.
- 4.6296e-05 prot_Q5FVE4 [cytosol] + pmet_HMR_2945_REV [endoplasmic reticulum] → 5-tetradecenoyl-CoA [endoplasmic reticulum] + AMP [endoplasmic reticulum] + PPi [endoplasmic reticulum]. (reversible) (No4), encoded by ACSBG2.
- 4.6296e-05 prot_O14975 [cytosol] + pmet_HMR_2945_REV [endoplasmic reticulum] → 5-tetradecenoyl-CoA [endoplasmic reticulum] + AMP [endoplasmic reticulum] + PPi [endoplasmic reticulum]. (reversible) (No5), encoded by SLC27A2.
- 4.6296e-05 prot_P33121 [cytosol] + pmet_HMR_2945_REV [endoplasmic reticulum] → 5-tetradecenoyl-CoA [endoplasmic reticulum] + AMP [endoplasmic reticulum] + PPi [endoplasmic reticulum]. (reversible) (No6), encoded by ACSL1.
- 4.6296e-05 prot_Q9UKU0 [cytosol] + pmet_HMR_2945_REV [endoplasmic reticulum] → 5-tetradecenoyl-CoA [endoplasmic reticulum] + AMP [endoplasmic reticulum] + PPi [endoplasmic reticulum]. (reversible) (No7), encoded by ACSL6.
- 4.6296e-05 prot_Q9ULC5 [cytosol] + pmet_HMR_2945_REV [endoplasmic reticulum] → 5-tetradecenoyl-CoA [endoplasmic reticulum] + AMP [endoplasmic reticulum] + PPi [endoplasmic reticulum]. (reversible) (No8), encoded by ACSL5.
- 4.6296e-05 prot_A0A087WXM9 [cytosol] + pmet_HMR_2945_REV [endoplasmic reticulum] → 5-tetradecenoyl-CoA [endoplasmic reticulum] + AMP [endoplasmic reticulum] + PPi [endoplasmic reticulum]. (reversible) (No9), encoded by MEIKIN.
- 4.6296e-05 prot_Q96GR2 [cytosol] + pmet_HMR_2945 [endoplasmic reticulum] → ATP [endoplasmic reticulum] + CoA [endoplasmic reticulum] + physeteric acid [endoplasmic reticulum]. (No2), encoded by ACSBG1.
- 4.6296e-05 prot_O95573 [cytosol] + pmet_HMR_2945 [endoplasmic reticulum] → ATP [endoplasmic reticulum] + CoA [endoplasmic reticulum] + physeteric acid [endoplasmic reticulum]. (No3), encoded by ACSL3.
- 4.6296e-05 prot_Q5FVE4 [cytosol] + pmet_HMR_2945 [endoplasmic reticulum] → ATP [endoplasmic reticulum] + CoA [endoplasmic reticulum] + physeteric acid [endoplasmic reticulum]. (No4), encoded by ACSBG2.
- 4.6296e-05 prot_O14975 [cytosol] + pmet_HMR_2945 [endoplasmic reticulum] → ATP [endoplasmic reticulum] + CoA [endoplasmic reticulum] + physeteric acid [endoplasmic reticulum]. (No5), encoded by SLC27A2.
- 4.6296e-05 prot_P33121 [cytosol] + pmet_HMR_2945 [endoplasmic reticulum] → ATP [endoplasmic reticulum] + CoA [endoplasmic reticulum] + physeteric acid [endoplasmic reticulum]. (No6), encoded by ACSL1.
- 4.6296e-05 prot_Q9UKU0 [cytosol] + pmet_HMR_2945 [endoplasmic reticulum] → ATP [endoplasmic reticulum] + CoA [endoplasmic reticulum] + physeteric acid [endoplasmic reticulum]. (No7), encoded by ACSL6.
- 4.6296e-05 prot_Q9ULC5 [cytosol] + pmet_HMR_2945 [endoplasmic reticulum] → ATP [endoplasmic reticulum] + CoA [endoplasmic reticulum] + physeteric acid [endoplasmic reticulum]. (No8), encoded by ACSL5.
- 4.6296e-05 prot_A0A087WXM9 [cytosol] + pmet_HMR_2945 [endoplasmic reticulum] → ATP [endoplasmic reticulum] + CoA [endoplasmic reticulum] + physeteric acid [endoplasmic reticulum]. (No9), encoded by MEIKIN.
- (9E)-tetradecenoic acid + ATP + CoA → pmet_HMR_2946 in the endoplasmic reticulum. (arm), encoded by ACSL4 or ACSBG1 or ACSL3 or ACSBG2 or SLC27A2 or ACSL1 or ACSL6 or ACSL5 or MEIKIN.
- 4.6296e-05 prot_O60488 [cytosol] + pmet_HMR_2946 [endoplasmic reticulum] → (9E)-tetradecenoyl-CoA [endoplasmic reticulum] + AMP [endoplasmic reticulum] + PPi [endoplasmic reticulum]. (No1), encoded by ACSL4.
- (9E)-tetradecenoyl-CoA + AMP + PPi → pmet_HMR_2946_REV in the endoplasmic reticulum. (reversible) (arm), encoded by ACSL4 or ACSBG1 or ACSL3 or ACSBG2 or SLC27A2 or ACSL1 or ACSL6 or ACSL5 or MEIKIN.
- 4.6296e-05 prot_O60488 [cytosol] + pmet_HMR_2946_REV [endoplasmic reticulum] → (9E)-tetradecenoic acid [endoplasmic reticulum] + ATP [endoplasmic reticulum] + CoA [endoplasmic reticulum]. (reversible) (No1), encoded by ACSL4.
- 4.6296e-05 prot_Q96GR2 [cytosol] + pmet_HMR_2946_REV [endoplasmic reticulum] → (9E)-tetradecenoic acid [endoplasmic reticulum] + ATP [endoplasmic reticulum] + CoA [endoplasmic reticulum]. (reversible) (No2), encoded by ACSBG1.
- 4.6296e-05 prot_O95573 [cytosol] + pmet_HMR_2946_REV [endoplasmic reticulum] → (9E)-tetradecenoic acid [endoplasmic reticulum] + ATP [endoplasmic reticulum] + CoA [endoplasmic reticulum]. (reversible) (No3), encoded by ACSL3.
- 4.6296e-05 prot_Q5FVE4 [cytosol] + pmet_HMR_2946_REV [endoplasmic reticulum] → (9E)-tetradecenoic acid [endoplasmic reticulum] + ATP [endoplasmic reticulum] + CoA [endoplasmic reticulum]. (reversible) (No4), encoded by ACSBG2.
- 4.6296e-05 prot_O14975 [cytosol] + pmet_HMR_2946_REV [endoplasmic reticulum] → (9E)-tetradecenoic acid [endoplasmic reticulum] + ATP [endoplasmic reticulum] + CoA [endoplasmic reticulum]. (reversible) (No5), encoded by SLC27A2.
- 4.6296e-05 prot_P33121 [cytosol] + pmet_HMR_2946_REV [endoplasmic reticulum] → (9E)-tetradecenoic acid [endoplasmic reticulum] + ATP [endoplasmic reticulum] + CoA [endoplasmic reticulum]. (reversible) (No6), encoded by ACSL1.
- 4.6296e-05 prot_Q9UKU0 [cytosol] + pmet_HMR_2946_REV [endoplasmic reticulum] → (9E)-tetradecenoic acid [endoplasmic reticulum] + ATP [endoplasmic reticulum] + CoA [endoplasmic reticulum]. (reversible) (No7), encoded by ACSL6.
- 4.6296e-05 prot_Q9ULC5 [cytosol] + pmet_HMR_2946_REV [endoplasmic reticulum] → (9E)-tetradecenoic acid [endoplasmic reticulum] + ATP [endoplasmic reticulum] + CoA [endoplasmic reticulum]. (reversible) (No8), encoded by ACSL5.
- 4.6296e-05 prot_A0A087WXM9 [cytosol] + pmet_HMR_2946_REV [endoplasmic reticulum] → (9E)-tetradecenoic acid [endoplasmic reticulum] + ATP [endoplasmic reticulum] + CoA [endoplasmic reticulum]. (reversible) (No9), encoded by MEIKIN.
- 4.6296e-05 prot_Q96GR2 [cytosol] + pmet_HMR_2946 [endoplasmic reticulum] → (9E)-tetradecenoyl-CoA [endoplasmic reticulum] + AMP [endoplasmic reticulum] + PPi [endoplasmic reticulum]. (No2), encoded by ACSBG1.
- 4.6296e-05 prot_O95573 [cytosol] + pmet_HMR_2946 [endoplasmic reticulum] → (9E)-tetradecenoyl-CoA [endoplasmic reticulum] + AMP [endoplasmic reticulum] + PPi [endoplasmic reticulum]. (No3), encoded by ACSL3.
- 4.6296e-05 prot_Q5FVE4 [cytosol] + pmet_HMR_2946 [endoplasmic reticulum] → (9E)-tetradecenoyl-CoA [endoplasmic reticulum] + AMP [endoplasmic reticulum] + PPi [endoplasmic reticulum]. (No4), encoded by ACSBG2.
- 4.6296e-05 prot_O14975 [cytosol] + pmet_HMR_2946 [endoplasmic reticulum] → (9E)-tetradecenoyl-CoA [endoplasmic reticulum] + AMP [endoplasmic reticulum] + PPi [endoplasmic reticulum]. (No5), encoded by SLC27A2.
- 4.6296e-05 prot_P33121 [cytosol] + pmet_HMR_2946 [endoplasmic reticulum] → (9E)-tetradecenoyl-CoA [endoplasmic reticulum] + AMP [endoplasmic reticulum] + PPi [endoplasmic reticulum]. (No6), encoded by ACSL1.
- 4.6296e-05 prot_Q9UKU0 [cytosol] + pmet_HMR_2946 [endoplasmic reticulum] → (9E)-tetradecenoyl-CoA [endoplasmic reticulum] + AMP [endoplasmic reticulum] + PPi [endoplasmic reticulum]. (No7), encoded by ACSL6.
- 4.6296e-05 prot_Q9ULC5 [cytosol] + pmet_HMR_2946 [endoplasmic reticulum] → (9E)-tetradecenoyl-CoA [endoplasmic reticulum] + AMP [endoplasmic reticulum] + PPi [endoplasmic reticulum]. (No8), encoded by ACSL5.
- 4.6296e-05 prot_A0A087WXM9 [cytosol] + pmet_HMR_2946 [endoplasmic reticulum] → (9E)-tetradecenoyl-CoA [endoplasmic reticulum] + AMP [endoplasmic reticulum] + PPi [endoplasmic reticulum]. (No9), encoded by MEIKIN.
- (7Z)-tetradecenoic acid + ATP + CoA → pmet_HMR_2947 in the endoplasmic reticulum. (arm), encoded by ACSL4 or ACSBG1 or ACSL3 or ACSBG2 or SLC27A2 or ACSL1 or ACSL6 or ACSL5 or MEIKIN.
- 4.6296e-05 prot_O60488 [cytosol] + pmet_HMR_2947 [endoplasmic reticulum] → (7Z)-tetradecenoyl-CoA [endoplasmic reticulum] + AMP [endoplasmic reticulum] + PPi [endoplasmic reticulum]. (No1), encoded by ACSL4.
- (7Z)-tetradecenoyl-CoA + AMP + PPi → pmet_HMR_2947_REV in the endoplasmic reticulum. (reversible) (arm), encoded by ACSL4 or ACSBG1 or ACSL3 or ACSBG2 or SLC27A2 or ACSL1 or ACSL6 or ACSL5 or MEIKIN.
- 4.6296e-05 prot_O60488 [cytosol] + pmet_HMR_2947_REV [endoplasmic reticulum] → (7Z)-tetradecenoic acid [endoplasmic reticulum] + ATP [endoplasmic reticulum] + CoA [endoplasmic reticulum]. (reversible) (No1), encoded by ACSL4.
- 4.6296e-05 prot_Q96GR2 [cytosol] + pmet_HMR_2947_REV [endoplasmic reticulum] → (7Z)-tetradecenoic acid [endoplasmic reticulum] + ATP [endoplasmic reticulum] + CoA [endoplasmic reticulum]. (reversible) (No2), encoded by ACSBG1.
- 4.6296e-05 prot_O95573 [cytosol] + pmet_HMR_2947_REV [endoplasmic reticulum] → (7Z)-tetradecenoic acid [endoplasmic reticulum] + ATP [endoplasmic reticulum] + CoA [endoplasmic reticulum]. (reversible) (No3), encoded by ACSL3.
- 4.6296e-05 prot_Q5FVE4 [cytosol] + pmet_HMR_2947_REV [endoplasmic reticulum] → (7Z)-tetradecenoic acid [endoplasmic reticulum] + ATP [endoplasmic reticulum] + CoA [endoplasmic reticulum]. (reversible) (No4), encoded by ACSBG2.
- 4.6296e-05 prot_O14975 [cytosol] + pmet_HMR_2947_REV [endoplasmic reticulum] → (7Z)-tetradecenoic acid [endoplasmic reticulum] + ATP [endoplasmic reticulum] + CoA [endoplasmic reticulum]. (reversible) (No5), encoded by SLC27A2.
- 4.6296e-05 prot_P33121 [cytosol] + pmet_HMR_2947_REV [endoplasmic reticulum] → (7Z)-tetradecenoic acid [endoplasmic reticulum] + ATP [endoplasmic reticulum] + CoA [endoplasmic reticulum]. (reversible) (No6), encoded by ACSL1.
- 4.6296e-05 prot_Q9UKU0 [cytosol] + pmet_HMR_2947_REV [endoplasmic reticulum] → (7Z)-tetradecenoic acid [endoplasmic reticulum] + ATP [endoplasmic reticulum] + CoA [endoplasmic reticulum]. (reversible) (No7), encoded by ACSL6.
- 4.6296e-05 prot_Q9ULC5 [cytosol] + pmet_HMR_2947_REV [endoplasmic reticulum] → (7Z)-tetradecenoic acid [endoplasmic reticulum] + ATP [endoplasmic reticulum] + CoA [endoplasmic reticulum]. (reversible) (No8), encoded by ACSL5.
- 4.6296e-05 prot_A0A087WXM9 [cytosol] + pmet_HMR_2947_REV [endoplasmic reticulum] → (7Z)-tetradecenoic acid [endoplasmic reticulum] + ATP [endoplasmic reticulum] + CoA [endoplasmic reticulum]. (reversible) (No9), encoded by MEIKIN.
- 4.6296e-05 prot_Q96GR2 [cytosol] + pmet_HMR_2947 [endoplasmic reticulum] → (7Z)-tetradecenoyl-CoA [endoplasmic reticulum] + AMP [endoplasmic reticulum] + PPi [endoplasmic reticulum]. (No2), encoded by ACSBG1.
- 4.6296e-05 prot_O95573 [cytosol] + pmet_HMR_2947 [endoplasmic reticulum] → (7Z)-tetradecenoyl-CoA [endoplasmic reticulum] + AMP [endoplasmic reticulum] + PPi [endoplasmic reticulum]. (No3), encoded by ACSL3.
- 4.6296e-05 prot_Q5FVE4 [cytosol] + pmet_HMR_2947 [endoplasmic reticulum] → (7Z)-tetradecenoyl-CoA [endoplasmic reticulum] + AMP [endoplasmic reticulum] + PPi [endoplasmic reticulum]. (No4), encoded by ACSBG2.
- 4.6296e-05 prot_O14975 [cytosol] + pmet_HMR_2947 [endoplasmic reticulum] → (7Z)-tetradecenoyl-CoA [endoplasmic reticulum] + AMP [endoplasmic reticulum] + PPi [endoplasmic reticulum]. (No5), encoded by SLC27A2.
- 4.6296e-05 prot_P33121 [cytosol] + pmet_HMR_2947 [endoplasmic reticulum] → (7Z)-tetradecenoyl-CoA [endoplasmic reticulum] + AMP [endoplasmic reticulum] + PPi [endoplasmic reticulum]. (No6), encoded by ACSL1.
- 4.6296e-05 prot_Q9UKU0 [cytosol] + pmet_HMR_2947 [endoplasmic reticulum] → (7Z)-tetradecenoyl-CoA [endoplasmic reticulum] + AMP [endoplasmic reticulum] + PPi [endoplasmic reticulum]. (No7), encoded by ACSL6.
- 4.6296e-05 prot_Q9ULC5 [cytosol] + pmet_HMR_2947 [endoplasmic reticulum] → (7Z)-tetradecenoyl-CoA [endoplasmic reticulum] + AMP [endoplasmic reticulum] + PPi [endoplasmic reticulum]. (No8), encoded by ACSL5.
- 4.6296e-05 prot_A0A087WXM9 [cytosol] + pmet_HMR_2947 [endoplasmic reticulum] → (7Z)-tetradecenoyl-CoA [endoplasmic reticulum] + AMP [endoplasmic reticulum] + PPi [endoplasmic reticulum]. (No9), encoded by MEIKIN.
- AMP + pentadecanoyl-CoA + PPi → pmet_HMR_2948 in the endoplasmic reticulum. (arm), encoded by ACSL4 or ACSBG1 or ACSL3 or ACSBG2 or SLC27A2 or ACSL1 or ACSL6 or ACSL5 or MEIKIN.
- 4.6296e-05 prot_O60488 [cytosol] + pmet_HMR_2948 [endoplasmic reticulum] → ATP [endoplasmic reticulum] + CoA [endoplasmic reticulum] + pentadecylic acid [endoplasmic reticulum]. (No1), encoded by ACSL4.
- ATP + CoA + pentadecylic acid → pmet_HMR_2948_REV in the endoplasmic reticulum. (reversible) (arm), encoded by ACSL4 or ACSBG1 or ACSL3 or ACSBG2 or SLC27A2 or ACSL1 or ACSL6 or ACSL5 or MEIKIN.
- 4.6296e-05 prot_O60488 [cytosol] + pmet_HMR_2948_REV [endoplasmic reticulum] → AMP [endoplasmic reticulum] + pentadecanoyl-CoA [endoplasmic reticulum] + PPi [endoplasmic reticulum]. (reversible) (No1), encoded by ACSL4.
- 4.6296e-05 prot_Q96GR2 [cytosol] + pmet_HMR_2948_REV [endoplasmic reticulum] → AMP [endoplasmic reticulum] + pentadecanoyl-CoA [endoplasmic reticulum] + PPi [endoplasmic reticulum]. (reversible) (No2), encoded by ACSBG1.
- 4.6296e-05 prot_O95573 [cytosol] + pmet_HMR_2948_REV [endoplasmic reticulum] → AMP [endoplasmic reticulum] + pentadecanoyl-CoA [endoplasmic reticulum] + PPi [endoplasmic reticulum]. (reversible) (No3), encoded by ACSL3.
- 4.6296e-05 prot_Q5FVE4 [cytosol] + pmet_HMR_2948_REV [endoplasmic reticulum] → AMP [endoplasmic reticulum] + pentadecanoyl-CoA [endoplasmic reticulum] + PPi [endoplasmic reticulum]. (reversible) (No4), encoded by ACSBG2.
- 4.6296e-05 prot_O14975 [cytosol] + pmet_HMR_2948_REV [endoplasmic reticulum] → AMP [endoplasmic reticulum] + pentadecanoyl-CoA [endoplasmic reticulum] + PPi [endoplasmic reticulum]. (reversible) (No5), encoded by SLC27A2.
- 4.6296e-05 prot_P33121 [cytosol] + pmet_HMR_2948_REV [endoplasmic reticulum] → AMP [endoplasmic reticulum] + pentadecanoyl-CoA [endoplasmic reticulum] + PPi [endoplasmic reticulum]. (reversible) (No6), encoded by ACSL1.
- 4.6296e-05 prot_Q9UKU0 [cytosol] + pmet_HMR_2948_REV [endoplasmic reticulum] → AMP [endoplasmic reticulum] + pentadecanoyl-CoA [endoplasmic reticulum] + PPi [endoplasmic reticulum]. (reversible) (No7), encoded by ACSL6.
- 4.6296e-05 prot_Q9ULC5 [cytosol] + pmet_HMR_2948_REV [endoplasmic reticulum] → AMP [endoplasmic reticulum] + pentadecanoyl-CoA [endoplasmic reticulum] + PPi [endoplasmic reticulum]. (reversible) (No8), encoded by ACSL5.
- 4.6296e-05 prot_A0A087WXM9 [cytosol] + pmet_HMR_2948_REV [endoplasmic reticulum] → AMP [endoplasmic reticulum] + pentadecanoyl-CoA [endoplasmic reticulum] + PPi [endoplasmic reticulum]. (reversible) (No9), encoded by MEIKIN.
- 4.6296e-05 prot_Q96GR2 [cytosol] + pmet_HMR_2948 [endoplasmic reticulum] → ATP [endoplasmic reticulum] + CoA [endoplasmic reticulum] + pentadecylic acid [endoplasmic reticulum]. (No2), encoded by ACSBG1.
- 4.6296e-05 prot_O95573 [cytosol] + pmet_HMR_2948 [endoplasmic reticulum] → ATP [endoplasmic reticulum] + CoA [endoplasmic reticulum] + pentadecylic acid [endoplasmic reticulum]. (No3), encoded by ACSL3.
- 4.6296e-05 prot_Q5FVE4 [cytosol] + pmet_HMR_2948 [endoplasmic reticulum] → ATP [endoplasmic reticulum] + CoA [endoplasmic reticulum] + pentadecylic acid [endoplasmic reticulum]. (No4), encoded by ACSBG2.
- 4.6296e-05 prot_O14975 [cytosol] + pmet_HMR_2948 [endoplasmic reticulum] → ATP [endoplasmic reticulum] + CoA [endoplasmic reticulum] + pentadecylic acid [endoplasmic reticulum]. (No5), encoded by SLC27A2.
- 4.6296e-05 prot_P33121 [cytosol] + pmet_HMR_2948 [endoplasmic reticulum] → ATP [endoplasmic reticulum] + CoA [endoplasmic reticulum] + pentadecylic acid [endoplasmic reticulum]. (No6), encoded by ACSL1.
- 4.6296e-05 prot_Q9UKU0 [cytosol] + pmet_HMR_2948 [endoplasmic reticulum] → ATP [endoplasmic reticulum] + CoA [endoplasmic reticulum] + pentadecylic acid [endoplasmic reticulum]. (No7), encoded by ACSL6.
- 4.6296e-05 prot_Q9ULC5 [cytosol] + pmet_HMR_2948 [endoplasmic reticulum] → ATP [endoplasmic reticulum] + CoA [endoplasmic reticulum] + pentadecylic acid [endoplasmic reticulum]. (No8), encoded by ACSL5.
- 4.6296e-05 prot_A0A087WXM9 [cytosol] + pmet_HMR_2948 [endoplasmic reticulum] → ATP [endoplasmic reticulum] + CoA [endoplasmic reticulum] + pentadecylic acid [endoplasmic reticulum]. (No9), encoded by MEIKIN.
- AMP + palmitoyl-CoA + PPi → pmet_HMR_2949 in the endoplasmic reticulum. (arm), encoded by ACSL4 or ACSBG1 or ACSL3 or ACSBG2 or SLC27A2 or ACSL1 or ACSL6 or ACSL5 or MEIKIN.
- 4.6296e-05 prot_O60488 [cytosol] + pmet_HMR_2949 [endoplasmic reticulum] → ATP [endoplasmic reticulum] + CoA [endoplasmic reticulum] + palmitate [endoplasmic reticulum]. (No1), encoded by ACSL4.
- ATP + CoA + palmitate → pmet_HMR_2949_REV in the endoplasmic reticulum. (reversible) (arm), encoded by ACSL4 or ACSBG1 or ACSL3 or ACSBG2 or SLC27A2 or ACSL1 or ACSL6 or ACSL5 or MEIKIN.
- 4.6296e-05 prot_O60488 [cytosol] + pmet_HMR_2949_REV [endoplasmic reticulum] → AMP [endoplasmic reticulum] + palmitoyl-CoA [endoplasmic reticulum] + PPi [endoplasmic reticulum]. (reversible) (No1), encoded by ACSL4.
- 4.6296e-05 prot_Q96GR2 [cytosol] + pmet_HMR_2949_REV [endoplasmic reticulum] → AMP [endoplasmic reticulum] + palmitoyl-CoA [endoplasmic reticulum] + PPi [endoplasmic reticulum]. (reversible) (No2), encoded by ACSBG1.
- 4.6296e-05 prot_O95573 [cytosol] + pmet_HMR_2949_REV [endoplasmic reticulum] → AMP [endoplasmic reticulum] + palmitoyl-CoA [endoplasmic reticulum] + PPi [endoplasmic reticulum]. (reversible) (No3), encoded by ACSL3.
- 4.6296e-05 prot_Q5FVE4 [cytosol] + pmet_HMR_2949_REV [endoplasmic reticulum] → AMP [endoplasmic reticulum] + palmitoyl-CoA [endoplasmic reticulum] + PPi [endoplasmic reticulum]. (reversible) (No4), encoded by ACSBG2.
- 4.6296e-05 prot_O14975 [cytosol] + pmet_HMR_2949_REV [endoplasmic reticulum] → AMP [endoplasmic reticulum] + palmitoyl-CoA [endoplasmic reticulum] + PPi [endoplasmic reticulum]. (reversible) (No5), encoded by SLC27A2.
- 4.6296e-05 prot_P33121 [cytosol] + pmet_HMR_2949_REV [endoplasmic reticulum] → AMP [endoplasmic reticulum] + palmitoyl-CoA [endoplasmic reticulum] + PPi [endoplasmic reticulum]. (reversible) (No6), encoded by ACSL1.
- 4.6296e-05 prot_Q9UKU0 [cytosol] + pmet_HMR_2949_REV [endoplasmic reticulum] → AMP [endoplasmic reticulum] + palmitoyl-CoA [endoplasmic reticulum] + PPi [endoplasmic reticulum]. (reversible) (No7), encoded by ACSL6.